A KEGG organism pathway
Organism: Bacteroides finegoldii (Prokaryotes > Bacteria > Bacteroidota > Bacteroides)
Projected from a reference pathway through KEGG orthologs, so not all of it need apply to this organism.
Only part of this genome's gene assignments is listed here.

[Genes]
- BFINE_10010: beta-hexosaminidase [K12373; EC 3.2.1.52]
- BFINE_42450: hypothetical protein [K12373; EC 3.2.1.52]
- BFINE_51120: hypothetical protein [K12373; EC 3.2.1.52]

The pathway described above: Lysosome - Bacteroides finegoldii
KEGG pathway bfin04142
Class: Cellular Processes > Transport and catabolism
